Pathway: Lysine degradation - Yersinia entomophaga
KEGG pathway yeg00310
Organism: Yersinia entomophaga (Prokaryotes > Bacteria > Enterobacteria > Yersinia)
Genes are placed on KEGG's reference pathway by orthology. The organism may not use every step.
Class: Metabolism > Amino acid metabolism

Reactions
  5-Oxopentanoate <=> Glutarate. 5-Oxopentanoate + NAD+ + H2O <=> Glutarate + NADH + H+ (R02401, EC 1.2.1.20). Catalysed by succinate-semialdehyde dehydrogenase / glutarate-semialdehyde dehydrogenase: gabD (PL78_10670).
  Crotonoyl-CoA => (S)-3-Hydroxybutanoyl-CoA. (S)-3-Hydroxybutanoyl-CoA <=> Crotonoyl-CoA + H2O (R03026, EC 4.2.1.17). Catalysed by 3-hydroxyacyl-CoA dehydrogenase / enoyl-CoA hydratase / 3-hydroxybutyryl-CoA epimerase: fadJ (PL78_16375); 3-hydroxyacyl-CoA dehydrogenase / enoyl-CoA hydratase / 3-hydroxybutyryl-CoA epimerase / enoyl-CoA isomerase: fadB (PL78_07005).
  (S)-3-Hydroxybutanoyl-CoA <=> Acetoacetyl-CoA. (S)-3-Hydroxybutanoyl-CoA + NAD+ <=> Acetoacetyl-CoA + NADH + H+ (R01975, EC 1.1.1.35). Catalysed by 3-hydroxyacyl-CoA dehydrogenase / enoyl-CoA hydratase / 3-hydroxybutyryl-CoA epimerase: fadJ; 3-hydroxyacyl-CoA dehydrogenase / enoyl-CoA hydratase / 3-hydroxybutyryl-CoA epimerase / enoyl-CoA isomerase: fadB.
  L-Lysine <=> D-Lysine (R00460, EC 5.1.1.10). Catalysed by amino-acid racemase: PL78_16435.
  2-Oxoadipate => (R)-2-Hydroxyglutarate. 2-Oxoadipate + Oxygen <=> (R)-2-Hydroxyglutarate + CO2 (R13011, EC 1.13.11.93). Catalysed by 2-oxoadipate dioxygenase/decarboxylase: PL78_02650.
  (R)-2-Hydroxyglutarate <=> 2-Oxoglutarate (R13036, EC 1.1.-.-). Catalysed by (R)-2-hydroxyglutarate dehydrogenase: PL78_06010.
  [Dihydrolipoyllysine-residue succinyltransferase] S-glutaryldihydrolipoyllysine => Glutaryl-CoA. Glutaryl-CoA + Enzyme N6-(dihydrolipoyl)lysine <=> CoA + [Dihydrolipoyllysine-residue succinyltransferase] S-glutaryldihydrolipoyllysine (R02571, EC 2.3.1.61). Catalysed by 2-oxoglutarate dehydrogenase E2 component (dihydrolipoamide succinyltransferase): PL78_01460.
  Enzyme N6-(dihydrolipoyl)lysine => Enzyme N6-(lipoyl)lysine. Enzyme N6-(dihydrolipoyl)lysine + NAD+ <=> Enzyme N6-(lipoyl)lysine + NADH + H+ (R07618, EC 1.8.1.4). Catalysed by dihydrolipoyl dehydrogenase: PL78_14115, PL78_07710.
  L-Lysine => Cadaverine. L-Lysine <=> Cadaverine + CO2 (R00462, EC 4.1.1.18). Catalysed by lysine decarboxylase: PL78_08555.
